A KEGG organism pathway
Organism: Lentibacillus sp. CBA3610 (Prokaryotes > Bacteria > Bacilli > Lentibacillus)
Derived from the reference map by orthology, which does not show that the pathway is active here.
Only part of this genome's gene assignments is listed here.

Genes:
  alr (Len3610_10885): alanine racemase [K01775; EC 5.1.1.1]
  Len3610_17530: D-alanine--D-alanine ligase [K01921; EC 6.3.2.4]

Name of this pathway: Vancomycin resistance - Lentibacillus sp. CBA3610
KEGG pathway lex01502
Class: Human Diseases > Drug resistance: antimicrobial
